Organism: Pyrococcus furiosus DSM 3638. Proteins placed by automatic annotation (unreviewed entries).

Sub-pathway: nicotinate D-ribonucleotide from nicotinate
Step 1 of 1: nicotinate phosphoribosyltransferase (EC 6.3.4.21). Genes: PF1904 (Q8TZS9)
  5-phospho-alpha-D-ribose 1-diphosphate + nicotinate + ATP + H2O = nicotinate beta-D-ribonucleotide + ADP + phosphate + diphosphate [RHEA:36163]

Sub-pathway: nicotinate D-ribonucleotide from quinolinate
Step 1 of 1: nicotinate-nucleotide diphosphorylase (carboxylating) (EC 2.4.2.19). Genes: PF1978 (Q8TZL2)
  nicotinate beta-D-ribonucleotide + CO2 + diphosphate = quinolinate + 5-phospho-alpha-D-ribose 1-diphosphate + 2 H(+) [RHEA:12733]

Pathway: NAD(+) biosynthesis (cofactor biosynthesis) in Pyrococcus furiosus DSM 3638.
